Cationic antimicrobial peptide (CAMP) resistance - Devosia polycyclovorans
KEGG pathway dpv01503
Organism: Devosia polycyclovorans (Prokaryotes > Bacteria > Alphaproteobacteria > Devosia)
Projected from a reference pathway through KEGG orthologs, so not all of it need apply to this organism.
Class: Human Diseases > Drug resistance: antimicrobial

Cationic antimicrobial peptides (CAMPs) play an important role in host defense against microbial infection and are key components of the innate immune response. These are found among all classes of life ranging from prokaryotes to humans. In addition to the natural peptides, thousands of synthetic variants have been produced. CAMPs weaken the integrity of the bacterial inner and outer membranes and subsequently kill bacterial cells. On the other hand, bacteria have developed a number of mechanisms against CAMPs. These resistance mechanisms include decreased affinity to CAMPs by substitution of anionic cell surface constituents with cationic molecules; biosynthesis and crosslinking of cell envelope components; external trapping mechanisms that bind or neutralize the CAMPs by direct secretion of proteins, or the release of CAMPs binding molecules from the host cell surface; membrane efflux pumps; and production of peptidases.

Interactions and regulation (reference wiring, genes placed by orthology)
lpxA activates KDO2-lipid A.

Genes
ACE4RL_11795: N-acetylmuramoyl-L-alanine amidase [K01448; EC 3.5.1.28]
ACE4RL_01815: L,D-transpeptidase [K19236]
ACE4RL_15070: L,D-transpeptidase [K19236]
ACE4RL_16940: L,D-transpeptidase [K19236]
ACE4RL_15195: Do family serine endopeptidase [K04771; EC 3.4.21.107]
ACE4RL_13020: TolC family outer membrane protein [K12340]
lpxA (ACE4RL_12390): (GenBank) acyl-ACP--UDP-N-acetylglucosamine O-acyltransferase [K00677; EC 2.3.1.129]
